N(7)-methylguanine-tRNA biosynthesis in Dialister hominis

Class: tRNA modification. Proteins placed by automatic annotation (unreviewed entries).

Member: tRNA (guanine(46)-N(7))-methyltransferase (EC 2.1.1.33). Genes: trmB (Dia5BBH33_05050, A0A8D4UTR2)
  guanosine(46) in tRNA + S-adenosyl-L-methionine = N(7)-methylguanosine(46) in tRNA + S-adenosyl-L-homocysteine [RHEA:42708]
